Pathway: ABC transporters - Cercospora beticola
KEGG pathway cbet02010
Organism: Cercospora beticola (Eukaryotes > Fungi > Ascomycetes > Dothideomycetes)
Derived from the reference map by orthology, which does not show that the pathway is active here.
Class: Environmental Information Processing > Membrane transport

Genes:
  CB0940_08014: ATP-dependent permease MDL1, mitochondrial [K05657]
  CB0940_01997: Alpha-factor-transporting ATPase [K05658; EC 7.6.2.2]
  CB0940_04844: ABC transporter B family member 3 [K05658; EC 7.6.2.2]
  CB0940_05045: Multidrug resistance protein 1B [K05658; EC 7.6.2.2]
  CB0940_05745: ABC transporter B family member 2 [K05658; EC 7.6.2.2]
  CB0940_06515: ATP-binding cassette sub-family B member 5 [K05658; EC 7.6.2.2]
  CB0940_07404: Leptomycin B resistance protein pmd1 [K05658; EC 7.6.2.2]
  CB0940_08911: Multidrug resistance protein 3 [K05658; EC 7.6.2.2]
  CB0940_09009: Leptomycin B resistance protein pmd1 [K05658; EC 7.6.2.2]
  CB0940_09831: Multidrug resistance protein 1 [K05658; EC 7.6.2.2]
  CB0940_11779: Multidrug resistance protein 1 [K05658; EC 7.6.2.2]
  CB0940_10115: Iron-sulfur clusters transporter atm1, mitochondrial [K05662]
  CB0940_09374: ATP-binding cassette transporter abc3 [K05665; EC 7.6.2.3]
  CB0940_00126: Peroxisomal long-chain fatty acid import protein 1 [K15628; EC 7.6.2.4]
  CB0940_11752: ATP-binding cassette sub-family D member 2 [K15628; EC 7.6.2.4]
  CB0940_01436: ABC transporter G family member 17 [K05681]
  CB0940_01980: putative ATP-dependent permease [K05681]
  CB0940_09481: ABC transporter G family member 22 [K05681]
  CB0940_02061: ABC transporter G family member 14 [K08711]
  CB0940_04099: ABC transporter G family member 19 [K08711]
  CB0940_05001: Pleiotropic ABC efflux transporter of multiple drugs CDR1 [K08711]
  CB0940_07629: Brefeldin A resistance protein [K08711]
  CB0940_09612: ABC transporter CDR4 [K08711]
  CB0940_09770: ABC transporter G family member 11 [K08711]
  CB0940_11399: ABC transporter CDR4 [K08711]
